Organism: Duganella fentianensis. Proteins placed by automatic annotation (unreviewed entries).

Member: dTDP-4-dehydrorhamnose 3,5-epimerase (EC 5.1.3.13). Genes: rfbC (GTP23_02120, A0A845HSB3)
  dTDP-4-dehydro-6-deoxy-alpha-D-glucose = dTDP-4-dehydro-beta-L-rhamnose [RHEA:16969]
Member: dTDP-4-dehydrorhamnose reductase (EC 1.1.1.133). Genes: rfbD (GTP23_02125, A0A845HQZ4)
  dTDP-beta-L-rhamnose + NADP(+) = dTDP-4-dehydro-beta-L-rhamnose + NADPH + H(+) [RHEA:21796]

Pathway: dTDP-L-rhamnose biosynthesis (carbohydrate biosynthesis) in Duganella fentianensis.
